Organism: Actinobacillus indolicus. Proteins placed by automatic annotation (unreviewed entries).

Sub-pathway: 2-hydroxy-3-oxobutyl phosphate from D-ribulose 5-phosphate
Step 1 of 1: 3,4-dihydroxy-2-butanone-4-phosphate synthase (EC 4.1.99.12); GTP cyclohydrolase II (EC 3.5.4.25). Genes: ribBA (EXH44_08225, A0A4P7CGP2)
  D-ribulose 5-phosphate = (2S)-2-hydroxy-3-oxobutyl phosphate + formate + H(+) [RHEA:18457]
  GTP + 4 H2O = 2,5-diamino-6-hydroxy-4-(5-phosphoribosylamino)-pyrimidine + formate + 2 phosphate + 3 H(+) [RHEA:23704]

Sub-pathway: 5-amino-6-(D-ribitylamino)uracil from GTP
Step 2 of 4: diaminohydroxyphosphoribosylaminopyrimidine deaminase (EC 3.5.4.26); 5-amino-6-(5-phosphoribosylamino)uracil reductase (EC 1.1.1.193). Genes: ribD (EXH44_08215, A0A4P7CLN6)
  2,5-diamino-6-hydroxy-4-(5-phosphoribosylamino)-pyrimidine + H2O + H(+) = 5-amino-6-(5-phospho-D-ribosylamino)uracil + NH4(+) [RHEA:21868]
  5-amino-6-(5-phospho-D-ribitylamino)uracil + NADP(+) = 5-amino-6-(5-phospho-D-ribosylamino)uracil + NADPH + H(+) [RHEA:17845]

Sub-pathway: riboflavin from 2-hydroxy-3-oxobutyl phosphate and 5-amino-6-(D-ribitylamino)uracil
Step 1 of 2: 6,7-dimethyl-8-ribityllumazine synthase (EC 2.5.1.78). Genes: ribH (EXH44_08230, A0A4P7CJP8)
  (2S)-2-hydroxy-3-oxobutyl phosphate + 5-amino-6-(D-ribitylamino)uracil = 6,7-dimethyl-8-(1-D-ribityl)lumazine + phosphate + 2 H2O + H(+) [RHEA:26152]

Pathway: riboflavin biosynthesis (cofactor biosynthesis) in Actinobacillus indolicus.
